Pathway: Bile secretion - Pan troglodytes (chimpanzee)
KEGG pathway ptr04976
Organism: Pan troglodytes (chimpanzee) (Eukaryotes > Animals > Mammals > Primates)
Derived from the reference map by orthology, which does not show that the pathway is active here.
Class: Organismal Systems > Digestive system

Bile is a vital secretion, essential for digestion and absorption of fats and fat-soluble vitamins in the small intestine. Moreover, bile is an important route of elimination for excess cholesterol and many waste product, bilirubin, drugs and toxic compounds. Bile secretion depends on the function of membrane transport systems in hepatocytes and cholangiocytes and on the structural and functional integrity of the biliary tree. The hepatocytes generate the so-called primary bile in their canaliculi. Cholangiocytes modify the canalicular bile by secretory and reabsorptive processes as bile passes through the bile ducts. The main solutes in bile are bile acids, which stimulate bile secretion osmotically, as well as facilitate the intestinal absorption of dietary lipids by their detergent properties. Bile acids are also important signalling molecules. Through the activation of nuclear receptors, they regulate their own synthesis and transport rates.

[Interactions and regulation (reference wiring, genes placed by orthology)]
Cholic acid/Chenodeoxycholate/Taurocholate binds NR1H4.
NR1H4 binds RXRA.
NR1H4 induces expression of NR0B2, ABCB11 and ABCC2.
NR0B2 represses expression of CYP7A1, SLCO1A2 group (SLCO1A2, SLCO1B7, SLCO1B1, SLCO1B3, 112204985 [SLCO1B]) and SLC10A1.
NR1H4 induces expression of ABCB4 and the complex of SLC51A + SLC51B.
SCT activates SCTR.
SCTR activates GNAS/104003639 [GNAS].
GNAS/104003639 [GNAS] activates ADCY1 group (ADCY1, ADCY2, ADCY3, ADCY4, ADCY5, ADCY6, ADCY7, ADCY8, ADCY9).
ADCY1 group activates 3',5'-Cyclic AMP.
3',5'-Cyclic AMP activates PRKACA group (PRKACA, PRKY, PRKACB, PRKACG, PRKX).
PRKACA group activates CFTR.

[Genes]
HMGCR (471516): 3-hydroxy-3-methylglutaryl-Coenzyme A reductase isoform X1 [K00021; EC 1.1.1.34]
CYP7A1 (464191): cholesterol 7-alpha-monooxygenase [K00489; EC 1.14.14.23]
ACNAT (472996): LOW QUALITY PROTEIN: acyl-coenzyme A amino acid N-acyltransferase 1-like [K00659; EC 2.3.1.65, 3.1.2.27, 3.1.2.2]
BAAT (472997): bile acid-CoA:amino acid N-acyltransferase isoform X1 [K00659; EC 2.3.1.65, 3.1.2.27, 3.1.2.2]
100611992: UDP-glucuronosyltransferase 2B11 [K00699; EC 2.4.1.17]
107971404: UDP-glucuronosyltransferase 1A5-like [K00699; EC 2.4.1.17]
107973969: UDP-glucuronosyltransferase 1-3 isoform X2 [K00699; EC 2.4.1.17]
129143733: UDP-glucuronosyltransferase 2B11 [K00699; EC 2.4.1.17]
UGT2B4 (461285): UDP-glucuronosyltransferase 2B4 isoform X1 [K00699; EC 2.4.1.17]
461287: UDP-glucuronosyltransferase 2B10 isoform X1 [K00699; EC 2.4.1.17]
461289: UDP-glucuronosyltransferase 2B15 isoform X1 [K00699; EC 2.4.1.17]
471217: UDP-glucuronosyltransferase 2B11 isoform X1 [K00699; EC 2.4.1.17]
UGT2B7 (471218): UDP-glucuronosyltransferase 2B7 [K00699; EC 2.4.1.17]
471219: UDP-glucuronosyltransferase 2B10 isoform X1 [K00699; EC 2.4.1.17]
UGT2A3 (471220): UDP-glucuronosyltransferase 2A3 isoform X2 [K00699; EC 2.4.1.17]
UGT2A2 (742890): UDP-glucuronosyltransferase 2A2 isoform X3 [K00699; EC 2.4.1.17]
743607: UDP-glucuronosyltransferase 2B17 [K00699; EC 2.4.1.17]
EPHX1 (457777): epoxide hydrolase 1 isoform X2 [K01253; EC 3.3.2.9]
FXYD2 (466793): uncharacterized protein LOC466793 isoform X1 [K01538]
ATP1A3 (456068): sodium/potassium-transporting ATPase subunit alpha-3 isoform X1 [K01539; EC 7.2.2.13]
ATP1A1 (457152): sodium/potassium-transporting ATPase subunit alpha-1 isoform X3 [K01539; EC 7.2.2.13]
ATP1A2 (457432): sodium/potassium-transporting ATPase subunit alpha-2 [K01539; EC 7.2.2.13]
ATP1A4 (458010): sodium/potassium-transporting ATPase subunit alpha-4 [K01539; EC 7.2.2.13]
ATP1B1 (457497): sodium/potassium-transporting ATPase subunit beta-1 [K01540]
ATP1B4 (738390): protein ATP1B4 isoform X1 [K01540]
ATP1B3 (746692): sodium/potassium-transporting ATPase subunit beta-3 isoform X1 [K01540]
ATP1B2 (749043): sodium/potassium-transporting ATPase subunit beta-2 [K01540]
SLCO1A2 (473385): solute carrier organic anion transporter family member 1A2 isoform X1 [K03460]
PRKACA (107966260): cAMP-dependent protein kinase catalytic subunit alpha isoform X1 [K04345; EC 2.7.11.11]
PRKY (449495): protein kinase, X-linked [K04345; EC 2.7.11.11]
PRKACA (455776): protein kinase, cAMP-dependent, catalytic, alpha [K04345; EC 2.7.11.11]
PRKACB (469367): cAMP-dependent protein kinase catalytic subunit beta isoform X11 [K04345; EC 2.7.11.11]
PRKACG (472944): cAMP-dependent protein kinase catalytic subunit gamma [K04345; EC 2.7.11.11]
PRKX (751063): cAMP-dependent protein kinase catalytic subunit PRKX-like; K04345 protein kinase A [K04345; EC 2.7.11.11]
SCTR (459576): secretin receptor isoform X1 [K04588]
104003639: neuroendocrine secretory protein 55 [K04632]
GNAS (469986): guanine nucleotide-binding protein G(s) subunit alpha isoform X5 [K04632]
CFTR (463674): cystic fibrosis transmembrane conductance regulator [K05031; EC 5.6.1.6]
112204985: solute carrier organic anion transporter family member 1B3-like isoform X5 [K05043]
SLCO1B7 (134807488): putative solute carrier organic anion transporter family member 1B7 [K05043]
SLCO1B7 (465330): LOW QUALITY PROTEIN: putative solute carrier organic anion transporter family member 1B7 [K05043]
SLCO1B1 (465331): solute carrier organic anion transporter family member 1B1 isoform X2 [K05043]
SLCO1B3 (749254): solute carrier organic anion transporter family member 1B3 isoform X1 [K05043]
SCT (744663): secretin isoform X1 [K05263]
ABCB1 (463516): multidrug resistance protein 1 [K05658; EC 7.6.2.2]
ABCB4 (748364): phosphatidylcholine translocator ABCB4 isoform X1 [K05659; EC 7.6.2.2]
ABCB11 (470717): bile salt export pump isoform X2 [K05664]
ABCC2 (104008275): canalicular multispecific organic anion transporter 1 isoform X1 [K05666]
ABCC3 (747938): canalicular multispecific organic anion transporter 2 isoform X1 [K05667]
ABCC4 (452625): multidrug resistance-associated protein 4 isoform X1 [K05673]
ABCG2 (471251): ATP-binding cassette sub-family G member 2 isoform X1 [K05681]
ABCG5 (459190): ATP-binding cassette sub-family G member 5 isoform X1 [K05683]
ABCG8 (470363): ATP-binding cassette sub-family G member 8 isoform X4 [K05684]
SLC9A1 (456669): sodium/hydrogen exchanger 1 isoform X1 [K05742]
SLC2A1 (100613619): solute carrier family 2, facilitated glucose transporter member 1 [K07299]
ADCY1 (463392): adenylate cyclase type 1 [K08041; EC 4.6.1.1]
ADCY2 (100608010): adenylate cyclase type 2 isoform X1 [K08042; EC 4.6.1.1]
ADCY3 (459070): adenylate cyclase type 3 isoform X1 [K08043; EC 4.6.1.1]
ADCY4 (452819): adenylate cyclase type 4 isoform X1 [K08044; EC 4.6.1.1]
ADCY5 (470905): adenylate cyclase type 5 isoform X1 [K08045; EC 4.6.1.1]
ADCY6 (451866): adenylate cyclase type 6 [K08046; EC 4.6.1.1]
ADCY7 (473278): adenylate cyclase type 7 isoform X1 [K08047; EC 4.6.1.1]
ADCY8 (464400): adenylate cyclase type 8 isoform X1 [K08048; EC 4.6.1.1]
ADCY9 (453869): adenylate cyclase type 9 isoform X1 [K08049; EC 4.6.1.1]
SLC22A1 (472177): solute carrier family 22 member 1 isoform X1 [K08198]
SLC22A7 (462710): solute carrier family 22 member 7 isoform X3 [K08204]
SLC22A8 (451274): solute carrier family 22 member 8 isoform X1 [K08205]
RXRA (464834): retinoic acid receptor RXR-alpha isoform X1 [K08524]
NR1H4 (452162): bile acid receptor isoform X4 [K08537]
NR0B2 (737687): nuclear receptor subfamily 0 group B member 2 isoform X1 [K08563]
SLC27A5 (456351): bile acyl-CoA synthetase isoform X1 [K08748; EC 6.2.1.7]
AQP1 (463330): aquaporin-1 isoform X2 [K09864]
AQP4 (455350): aquaporin-4 [K09866]
AQP8 (468096): aquaporin-8 [K09869]
AQP9 (467693): aquaporin-9 [K09877]
SULT2A1 (456409): bile salt sulfotransferase [K11822; EC 2.8.2.14]
SLC9A3 (741885): sodium/hydrogen exchanger 3 isoform X1 [K12040]
LDLR (455722): low-density lipoprotein receptor isoform X1 [K12473]
SLC4A4 (461271): electrogenic sodium bicarbonate cotransporter 1 isoform X1 [K13575]
SLC4A2 (463890): anion exchange protein 2 isoform X1 [K13855]
SLC4A5 (470408): electrogenic sodium bicarbonate cotransporter 4 isoform X5 [K13857]
SCARB1 (452359): scavenger receptor class B member 1 isoform X1 [K13885]
SLC5A1 (458779): sodium/glucose cotransporter 1 isoform X2 [K14158]
SLC10A1 (453001): sodium/bile acid cotransporter [K14341]
SLC10A2 (467318): ileal sodium/bile acid cotransporter [K14342]
NCEH1 (470998): neutral cholesterol ester hydrolase 1 isoform X2 [K14349; EC 3.1.1.-]
SLC51A (460958): organic solute transporter subunit alpha [K14360]
SLC51B (748001): organic solute transporter subunit beta [K14361]
CYP3A4 (463582): cytochrome P450 family 3 subfamily A member 4 [K17689; EC 1.14.13.32, 1.14.14.55, 1.14.14.56, 1.14.14.57, 1.14.14.73, 1.14.14.-]
CA2 (450162): carbonic anhydrase 2 [K18245; EC 4.2.1.1]
